MapMan bin: Secondary metabolism > betaines
Species: Oryza sativa Kitaake
Database: MapMan bin assignment (PLAZA 5.0)
Identifier: 9.3
Parent bin: Secondary metabolism
Child terms with annotated genes: Secondary metabolism > betaines > glycinebetaine biosynthesis (3)

Secondary metabolism > betaines > glycinebetaine biosynthesis (3):
OsKitaake04g158300 OsKitaake06g268300 OsKitaake08g157000
